AMP biosynthesis via salvage pathway in Trichophyton soudanense CBS 452.61

Class: Purine metabolism. Proteins placed by automatic annotation (unreviewed entries).

Sub-pathway: AMP from adenine
Step 1 of 1: adenine phosphoribosyltransferase (EC 2.4.2.7). Genes: H105_02299 (A0A022Y181)
  AMP + diphosphate = 5-phospho-alpha-D-ribose 1-diphosphate + adenine [RHEA:16609]

Sub-pathway: AMP from adenosine
Step 1 of 1: adenosine kinase (EC 2.7.1.20). Genes: H105_04277 (A0A022XUC6)
  adenosine + ATP = AMP + ADP + H(+) [RHEA:20824]
